Organism: Aegilops tauschii
Source: PlantRegMap
Method: promoter scan with the factor's binding motif, no further support

Genes with the motif in their promoter (469):
F775_11383, F775_17415, F775_24867, F775_25369, F775_27909, F775_22846, F775_27958, F775_19004, F775_15131, F775_31613, F775_52314, F775_09300, F775_17236, F775_19867, F775_10857, F775_22879, F775_27200, F775_01559, F775_19662, F775_14741, EPlATAG00000000518, F775_28368, F775_05443, F775_21008, F775_14080,
F775_00242, F775_19301, F775_18757, F775_16677, F775_29041, F775_26412, F775_02711, F775_29999, F775_26191, F775_12116, F775_30119, F775_17605, F775_16230, F775_06331, F775_05489, F775_12494, F775_28229, F775_30318, F775_24679, F775_21192, F775_09938, F775_13810, F775_32378, F775_05019, F775_16379,
F775_24795, F775_09646, F775_07165, F775_23057, F775_19804, F775_22213, F775_20757, F775_17800, F775_02523, F775_28524, F775_21553, F775_24603, F775_19772, F775_04896, F775_28489, F775_16782, F775_31728, F775_20033, F775_20284, F775_14304, F775_17546, F775_08951, F775_13300, F775_44011, F775_19612,
F775_19705, F775_13692, F775_05252, F775_13638, F775_12782, F775_43057, F775_19929, F775_25451, F775_08738, F775_12033, F775_00274, F775_23215, F775_08368, F775_00486, F775_15172, F775_27019, F775_11849, F775_06679, F775_21246, F775_25633, F775_06723, F775_02235, F775_32321, F775_52571, F775_07708,
F775_23356, F775_14699, EPlATAG00000003113, EPlATAG00000001763, F775_27439, F775_32524, F775_43436, F775_25736, F775_07951, F775_24500, F775_08556, F775_23683, F775_17216, EPlATAG00000001775, F775_24499, F775_27495, F775_32522, F775_25649, F775_32274, F775_23600, F775_26362, F775_01407, F775_17562, F775_22085, F775_27865,
F775_30716, F775_05299, F775_01896, F775_11863, F775_11892, F775_19859, F775_32293, F775_12277, F775_08833, F775_32076, F775_42859, F775_04976, F775_27241, F775_42911, F775_19089, EPlATAG00000002921, F775_42479, F775_32726, F775_10620, F775_19448, F775_05418, F775_29257, F775_52372, F775_09922, F775_05054,
F775_16295, F775_21058, F775_09412, F775_16268, F775_16187, F775_00020, F775_19654, F775_01122, F775_08918, F775_30051, F775_05048, F775_42325, F775_24206, F775_28275, F775_43148, F775_11675, F775_22928, F775_10915, F775_28591, F775_10469, F775_28749, F775_09612, F775_15181, F775_24013, F775_19962,
F775_09468, F775_42783, F775_16111, F775_17688, F775_06112, F775_26785, F775_05670, F775_26780, F775_06082, F775_24390, F775_43384, F775_02366, EPlATAG00000001338, F775_18569, F775_17895, EPlATAG00000001316, F775_11465, EPlATAG00000001038, F775_01677, F775_15804, F775_22023, F775_25162, F775_31972, F775_03074, F775_23921,
F775_00457, F775_42926, F775_15309, F775_32663, F775_32265, EPlATAG00000002338, F775_32062, F775_02457, F775_14629, F775_08057, F775_17144, F775_26627, F775_12903, F775_21842, F775_44081, F775_22301, F775_25032, F775_01657, F775_25362, F775_17214, F775_18297, F775_10305, F775_10440, F775_23370, F775_14230,
F775_04224, F775_04422, F775_19486, F775_31766, F775_11698, F775_10941, F775_16186, F775_02456, F775_31176, F775_13451, F775_25828, F775_30078, F775_04342, F775_16954, F775_29338, F775_12407, F775_43116, F775_28334, F775_14002, F775_17729, F775_16949, F775_52454, F775_09866, F775_00785, F775_14153,
EPlATAG00000000743, F775_16237, F775_16662, F775_44074, F775_03921, F775_13013, F775_10533, F775_06810, F775_14203, F775_21361, F775_06212, F775_24537, F775_19691, F775_04626, F775_11912, F775_12478, F775_25658, F775_06960, F775_02436, F775_03413, F775_16746, F775_04663, F775_01351, F775_13716, F775_09863,
F775_22105, F775_29912, F775_20716, F775_16136, F775_00137, F775_19129, F775_13869, F775_06899, F775_27908, F775_13802, F775_17859, F775_29759, EPlATAG00000000956, F775_27808, F775_33270, F775_24504, F775_29720, F775_05749, F775_10578, EPlATAG00000002705, F775_26985, F775_00604, F775_00500, F775_18886, F775_29282,
F775_43731, F775_23798, F775_07896, F775_30241, F775_17408, EPlATAG00000002785, F775_03361, F775_04859, F775_15202, F775_42335, F775_12158, F775_01690, F775_19358, F775_14515, F775_30276, F775_29516, F775_20712, F775_00056, F775_20625, F775_43741, EPlATAG00000001780, F775_04432, F775_24552, F775_11659, F775_43456,
F775_13119, F775_07220, F775_03293, F775_11660, F775_26579, F775_21526, F775_15817, F775_17599, F775_05627, F775_18263, F775_20055, F775_03812, F775_02674, F775_52293, F775_04939, F775_12152, F775_25538, F775_03603, F775_43417, F775_43052, F775_06870, F775_32996, F775_11802, F775_17143, F775_17044,
F775_27508, F775_05006, F775_02353, F775_18941, F775_03622, F775_00111, F775_11002, F775_26575, F775_30252, F775_01019, F775_05619, F775_15431, F775_20841, F775_14038, F775_33302, F775_14899, F775_32900, F775_23957, F775_11582, F775_14838, F775_17523, F775_20116, F775_43263, F775_08827, F775_12599,
F775_22102, F775_31244, F775_07018, F775_19008, EPlATAG00000001732, F775_09733, F775_21364, F775_42561, F775_04525, F775_05336, F775_05856, F775_03067, F775_26515, F775_07124, F775_21512, F775_05076, F775_21200, EPlATAG00000001896, F775_21053, F775_09664, F775_43333, EPlATAG00000002411, F775_43188, F775_10413, F775_22033,
F775_06472, F775_26487, F775_29680, F775_13472, F775_09198, F775_29089, F775_07343, F775_22825, F775_14953, F775_11945, F775_09264, F775_25371, EPlATAG00000000916, F775_24934, F775_01760, F775_15785, F775_10582, F775_06254, EPlATAG00000001263, F775_17628, F775_31918, F775_42677, F775_21603, F775_30743, EPlATAG00000001702,
F775_02928, F775_12298, F775_23111, F775_30279, F775_22790, F775_42755, F775_00377, F775_24116, F775_19038, F775_18114, F775_00781, F775_31033, F775_24639, F775_04090, F775_18079, F775_23852, F775_43205, F775_26803, F775_07167, F775_16366, EPlATAG00000002002, F775_32957, F775_10588, F775_21283, F775_13249,
F775_23654, F775_15514, EPlATAG00000001000, F775_21755, F775_17167, F775_43563, F775_08474, F775_22228, F775_43608, F775_30613, F775_07701, F775_32550, F775_18126, EPlATAG00000002066, F775_23132, F775_11671, F775_05676, F775_12208, F775_18794

Regulon: F775_07141 targets
